Protoheme biosynthesis in Brevirhabdus pacifica

Class: Porphyrin-containing compound metabolism. Proteins placed by automatic annotation (unreviewed entries).

Sub-pathway: protoheme from protoporphyrin-IX
Step 1 of 1: protoporphyrin ferrochelatase (EC 4.98.1.1); coproporphyrin ferrochelatase (EC 4.99.1.9). Genes: hemH (BV394_09085, A0A1U7DIQ3)
  heme b + 2 H(+) = protoporphyrin IX + Fe(2+) [RHEA:22584]
  Fe-coproporphyrin III + 2 H(+) = coproporphyrin III + Fe(2+) [RHEA:49572]
